A KEGG organism pathway
Organism: Saccharolobus shibatae (Prokaryotes > Archaea > Thermoproteota > Saccharolobus)
Projected from a reference pathway through KEGG orthologs, so not all of it need apply to this organism.

Reactions
  Propanoyl-CoA <=> Propenoyl-CoA. Electron-transferring flavoprotein + Propanoyl-CoA <=> Reduced electron-transferring flavoprotein + Propenoyl-CoA (R04432, EC 1.3.8.1). Catalysed by butyryl-CoA dehydrogenase: J5U23_00430.
  Propenoyl-CoA <=> 3-Hydroxypropionyl-CoA. 3-Hydroxypropionyl-CoA <=> Propenoyl-CoA + H2O (R03045, EC 4.2.1.17). Catalysed by enoyl-CoA hydratase: J5U23_00870.
  3-Oxopropanoate => Acetyl-CoA. 3-Oxopropanoate + CoA + NAD+ <=> Acetyl-CoA + CO2 + NADH + H+ (R00705, EC 1.2.1.18, 1.2.1.27). Catalysed by malonate-semialdehyde dehydrogenase (acetylating) / methylmalonate-semialdehyde dehydrogenase: J5U23_02005.
  3-Oxopropanoate => Acetyl-CoA. 3-Oxopropanoate + CoA + NADP+ <=> Acetyl-CoA + CO2 + NADPH + H+ (R00706, EC 1.2.1.18). Catalysed by malonate-semialdehyde dehydrogenase (acetylating) / methylmalonate-semialdehyde dehydrogenase: J5U23_02005.
  beta-Alanine <=> 3-Oxopropanoate. beta-Alanine + 2-Oxoglutarate <=> 3-Oxopropanoate + L-Glutamate (R00908, EC 2.6.1.19, 2.6.1.55). Catalysed by 4-aminobutyrate aminotransferase: J5U23_00282; taurine---2-oxoglutarate transaminase: J5U23_00775.
  beta-Alanine => D-4'-Phosphopantothenate. ATP + (R)-4-Phosphopantoate + beta-Alanine <=> AMP + Diphosphate + D-4'-Phosphopantothenate (R09379, EC 6.3.2.36). Catalysed by 4-phosphopantoate---beta-alanine ligase: J5U23_01201.
  3-Ureidopropionate <=> beta-Alanine. 3-Ureidopropionate + H2O <=> beta-Alanine + CO2 + Ammonia (R00905, EC 3.5.1.6). Catalysed by beta-ureidopropionase / N-carbamoyl-L-amino-acid hydrolase: J5U23_00776.

The pathway described above: beta-Alanine metabolism - Saccharolobus shibatae
KEGG pathway sshi00410
Class: Metabolism > Metabolism of other amino acids
